wnt2bb
Organism: Danio rerio

Receptors in cell-cell communication lists:
1. fzd1+lrp5: listed by CellChatDB; WNT signalling; secreted signaling; KEGG: mmu04310; PMID 23209147
2. fzd1+lrp6: listed by CellChatDB; WNT signalling; secreted signaling; KEGG: mmu04310; PMID 23209147
3. fzd10+lrp5: listed by CellChatDB; WNT signalling; secreted signaling; KEGG: mmu04310; PMID 23209147
4. fzd10+lrp6: listed by CellChatDB; WNT signalling; secreted signaling; KEGG: mmu04310; PMID 23209147
5. fzd2+lrp5: listed by CellChatDB; WNT signalling; secreted signaling; KEGG: mmu04310; PMID 23209147
6. fzd2+lrp6: listed by CellChatDB; WNT signalling; secreted signaling; KEGG: mmu04310; PMID 23209147
7. fzd3a+lrp5: listed by CellChatDB; WNT signalling; secreted signaling; KEGG: mmu04310; PMID 23209147
8. fzd3a+lrp6: listed by CellChatDB; WNT signalling; secreted signaling; KEGG: mmu04310; PMID 23209147
9. fzd3b+lrp5: listed by CellChatDB; WNT signalling; secreted signaling; KEGG: mmu04310; PMID 23209147
10. fzd3b+lrp6: listed by CellChatDB; WNT signalling; secreted signaling; KEGG: mmu04310; PMID 23209147
11. fzd4: listed by ConnectomeDB2025; inferred from the human pair; PMID 21856951, 31359032
12. fzd4+lrp5: listed by CellChatDB; WNT signalling; secreted signaling; KEGG: mmu04310; PMID 23209147
13. fzd4+lrp6: listed by CellChatDB; WNT signalling; secreted signaling; KEGG: mmu04310; PMID 23209147
14. fzd5 (Frizzled-5): listed by ConnectomeDB2025; inferred from the human pair; PMID 21856951
15. fzd5+lrp5: listed by CellChatDB; WNT signalling; secreted signaling; KEGG: mmu04310; PMID 23209147
16. fzd5+lrp6: listed by CellChatDB; WNT signalling; secreted signaling; KEGG: mmu04310; PMID 23209147
17. fzd6: listed by ConnectomeDB2025; inferred from the human pair; PMID 39229119
18. fzd6+lrp5: listed by CellChatDB; WNT signalling; secreted signaling; KEGG: mmu04310; PMID 23209147
19. fzd6+lrp6: listed by CellChatDB; WNT signalling; secreted signaling; KEGG: mmu04310; PMID 23209147
20. fzd7a+lrp5: listed by CellChatDB; WNT signalling; secreted signaling; KEGG: mmu04310; PMID 23209147
21. fzd7a+lrp6: listed by CellChatDB; WNT signalling; secreted signaling; KEGG: mmu04310; PMID 23209147
22. fzd7b: listed by ConnectomeDB2025; inferred from the human pair; PMID 25892522
23. fzd7b+lrp5: listed by CellChatDB; WNT signalling; secreted signaling; KEGG: mmu04310; PMID 23209147
24. fzd7b+lrp6: listed by CellChatDB; WNT signalling; secreted signaling; KEGG: mmu04310; PMID 23209147
25. fzd8a: listed by ConnectomeDB2025; inferred from the human pair; PMID 39229119
26. fzd8a+lrp5: listed by CellChatDB; WNT signalling; secreted signaling; KEGG: mmu04310; PMID 23209147
27. fzd8a+lrp6: listed by CellChatDB; WNT signalling; secreted signaling; KEGG: mmu04310; PMID 23209147
28. fzd8b+lrp5: listed by CellChatDB; WNT signalling; secreted signaling; KEGG: mmu04310; PMID 23209147
29. fzd8b+lrp6: listed by CellChatDB; WNT signalling; secreted signaling; KEGG: mmu04310; PMID 23209147
30. fzd9a+lrp5: listed by CellChatDB; WNT signalling; secreted signaling; KEGG: mmu04310; PMID 23209147
31. fzd9a+lrp6: listed by CellChatDB; WNT signalling; secreted signaling; KEGG: mmu04310; PMID 23209147
32. fzd9b+lrp5: listed by CellChatDB; WNT signalling; secreted signaling; KEGG: mmu04310; PMID 23209147
33. fzd9b+lrp6: listed by CellChatDB; WNT signalling; secreted signaling; KEGG: mmu04310; PMID 23209147
34. ror2: listed by ConnectomeDB2025; inferred from the human pair; PMID 39229119